Organism: Aurantibacillus circumpalustris Swamp196, genome GCF_029625215.1 (Bacteroidota); 10 of 23 orthologous groups of one pathway present.

- AroGA, 3-deoxy-D-arabino-heptulosonate 7-phosphate (DAHP) synthase (COG2876; EC 2.5.1.54): P2086_RS01590 (WP_317898675.1, 358 aa)
  D-erythrose 4-phosphate + phosphoenolpyruvate + H2O = 7-phospho-2-dehydro-3-deoxy-D-arabino-heptonate + phosphate
- AroB, 3-dehydroquinate synthetase (COG0337; EC 4.2.3.4): P2086_RS04730 (WP_317899286.1, 353 aa)
  7-phospho-2-dehydro-3-deoxy-D-arabino-heptonate = 3-dehydroquinate + phosphate
- AroQ, 3-dehydroquinate dehydratase (COG0757; EC 4.2.1.10): P2086_RS18000 (WP_317898155.1, 137 aa)
  3-dehydroquinate = 3-dehydroshikimate + H2O
- AroE, Shikimate 5-dehydrogenase (COG0169; EC 1.1.1.25): P2086_RS08775 (WP_317900076.1, 250 aa)
  shikimate + NADP(+) = 3-dehydroshikimate + NADPH + H(+)
- AroK, Shikimate kinase (COG0703; EC 2.7.1.71): P2086_RS04840 (WP_317899308.1, 178 aa)
  shikimate + ATP = 3-phosphoshikimate + ADP + H(+)
- AroA, 5-enolpyruvylshikimate-3-phosphate synthase (COG0128; EC 2.5.1.19): P2086_RS04725 (WP_317899285.1, 444 aa)
  3-phosphoshikimate + phosphoenolpyruvate = 5-O-(1-carboxyvinyl)-3-phosphoshikimate + phosphate
- AroC, Chorismate synthase (COG0082; EC 4.2.3.5): P2086_RS14425 (WP_317897453.1, 362 aa)
  5-O-(1-carboxyvinyl)-3-phosphoshikimate = chorismate + phosphate
- PheA, Chorismate mutase (COG1605; EC 5.4.99.5): P2086_RS01590 (WP_317898675.1, 358 aa)
  chorismate = prephenate
- TrpE, Anthranilate/para-aminobenzoate synthases component I (COG0147): P2086_RS01835 (WP_317898724.1, 354 aa)
- PabA, Anthranilate/para-aminobenzoate synthase component II (glutamine amidotransferase) (COG0512): P2086_RS04735 (WP_317899287.1, 188 aa)
Not found in this genome: AroG1 (COG0722), AroG2 (COG3200), AroD (COG0710), AroK2 (COG1685), AroH (COG4401), PheA2 (COG0077), TyrA (COG0287), TrpD (COG0547), TrpF (COG0135), TrpC (COG0134), TrpA (COG0159), TrpB (COG0133), TrpB2 (COG1350)

Pathway or system: Aromatic amino acid biosynthesis.
